2-deoxy-D-ribose 1-phosphate degradation in Corynebacterium marinum DSM 44953

Class: Carbohydrate degradation. Proteins placed by automatic annotation (unreviewed entries).

Sub-pathway: D-glyceraldehyde 3-phosphate and acetaldehyde from 2-deoxy-alpha-D-ribose 1-phosphate
Step 2 of 2: deoxyribose-phosphate aldolase (EC 4.1.2.4). Genes: deoC (B840_07925, A0A0B6TML6)
  2-deoxy-D-ribose 5-phosphate = D-glyceraldehyde 3-phosphate + acetaldehyde [RHEA:12821]
